Organism: Citrus clementina
Source: MapMan bin assignment (PLAZA 5.0)

Genes assigned to this bin (2):
- LOC18047401 (40S ribosomal protein S7)
- LOC18038165 (40S ribosomal protein S7)

MapMan bin: Protein biosynthesis > ribosome biogenesis > small ribosomal subunit (SSU) > SSU proteome > component RPS7
Identifier: 17.1.3.1.8
Parent bin: Protein biosynthesis > ribosome biogenesis > small ribosomal subunit (SSU) > SSU proteome
